Organism: Solanum tuberosum
Source: MapMan bin assignment (Mercator4 v7, UniTato)

Small ribosomal subunit proteome (47):
Soltu.DM.08G029820 Sotub01g018220 Soltu.DM.02G019360 Soltu.DM.01G031340 Soltu.DM.06G031930 Soltu.DM.02G019370 Sotub07g023570 Soltu.DM.01G019120 LOC102581185 Soltu.DM.04G014760 Soltu.DM.12G011010 Soltu.DM.01G050250 Soltu.DM.01G028790 Soltu.DM.07G004400 Soltu.DM.01G037370 Soltu.DM.06G032690 Soltu.DM.10G000340 Soltu.DM.07G010000 Soltu.DM.01G019110 Soltu.DM.01G008330 Soltu.DM.03G002560 Soltu.DM.01G040450 Soltu.DM.04G034300 Soltu.DM.05G025540 Soltu.DM.03G033590
Soltu.DM.10G016320 Soltu.DM.10G021980 Soltu.DM.12G017610 Soltu.DM.07G020760 Soltu.DM.11G020410 Soltu.DM.10G023400 Soltu.DM.02G024230 Soltu.DM.12G010990 Soltu.DM.06G014630 Soltu.DM.08G001650 Soltu.DM.12G009760 Soltu.DM.10G027190 Soltu.DM.07G006290 Soltu.DM.03G036100 Sotub05g020020 Soltu.DM.11G003930 Soltu.DM.12G026480 Soltu.DM.03G025810 Soltu.DM.07G012740 Soltu.DM.02G030240 Soltu.DM.08G021160 Soltu.DM.11G009460

Docking (2):
Soltu.DM.11G003860, Soltu.DM.12G003520

Large ribosomal subunit proteome (72):
LOC102589641, LOC102594603, LOC102603013, LOC102603978, Soltu.DM.01G003930, Soltu.DM.01G007490, Soltu.DM.01G017660, Soltu.DM.01G025210, Soltu.DM.01G034530, Soltu.DM.02G003600, Soltu.DM.02G006710, Soltu.DM.02G012870, Soltu.DM.02G017620, Soltu.DM.02G020820, Soltu.DM.02G022510, Soltu.DM.02G025150, Soltu.DM.02G025410, Soltu.DM.02G027610, Soltu.DM.02G029050, Soltu.DM.02G029060, Soltu.DM.02G029280, Soltu.DM.03G004190, Soltu.DM.03G005890, Soltu.DM.03G014180, Soltu.DM.03G027980,
Soltu.DM.03G029060, Soltu.DM.03G031510, Soltu.DM.03G033830, Soltu.DM.04G004710, Soltu.DM.04G005390, Soltu.DM.04G005500, Soltu.DM.04G006090, Soltu.DM.04G006980, Soltu.DM.04G008410, Soltu.DM.04G008740, Soltu.DM.04G011770, Soltu.DM.04G014880, Soltu.DM.04G014900, Soltu.DM.04G030240, Soltu.DM.04G036330, Soltu.DM.05G017220, Soltu.DM.06G016170, Soltu.DM.07G003710, Soltu.DM.07G015180, Soltu.DM.08G013820, Soltu.DM.08G013840, Soltu.DM.08G017010, Soltu.DM.08G017350, Soltu.DM.08G020280, Soltu.DM.08G021310,
Soltu.DM.09G002990, Soltu.DM.09G023680, Soltu.DM.09G029160, Soltu.DM.11G002440, Soltu.DM.11G003470, Soltu.DM.11G007600, Soltu.DM.11G011320, Soltu.DM.11G017040, Soltu.DM.11G023960, Soltu.DM.11G024340, Soltu.DM.12G005800, Soltu.DM.12G017380, Soltu.DM.12G019820, Soltu.DM.12G022580, Soltu.DM.12G029810, Sotub02g014940, Sotub04g014430, Sotub04g028460, Sotub06g026370, Sotub07g006690, Sotub08g015280, Sotub11g025710

4 (2):
Soltu.DM.03G029060, Soltu.DM.10G027270

TRNA import system (1):
Soltu.DM.03G021210

MapMan bin: Protein biosynthesis > organellar translation machinery > mitochondrial ribosome biogenesis
Identifier: 17.6.1
Parent bin: Protein biosynthesis > organellar translation machinery
Child terms with annotated genes: Protein biosynthesis > organellar translation machinery > mitochondrial ribosome biogenesis > small ribosomal subunit proteome (47); Protein biosynthesis > organellar translation machinery > mitochondrial ribosome biogenesis > mitochondrial ribosome docking (2); Protein biosynthesis > organellar translation machinery > mitochondrial ribosome biogenesis > large ribosomal subunit proteome (72); 17 > 6 > 1 > 4 (2); Protein biosynthesis > organellar translation machinery > mitochondrial ribosome biogenesis > mitochondrial tRNA import system (1)
